Nitrogen metabolism in Pedobacter cryoconitis PAMC 27485
Subsystem of EMBL GEMs Pedobacter cryoconitis PAMC 27485, a genome-scale metabolic model of Pedobacter cryoconitis PAMC 27485. It holds 11 reactions and 7 genes.
The model file names no subsystems; reactions are grouped by the subsystem or pathway that their identifiers have in BiGG, VMH, KEGG or MetaCyc, so a group may be only a fragment of its pathway.

1. Agmatine deaminase (AGMDA), EC 3.5.3.12
   Agmatine + H2O -> H+ + Ammonium + N-Carbamoylputrescine  (cytosol)
   Genes: WP_068403400.1

2. N-carbamoylputrescine amidohydrolase (CBPAH)
   2 H+ + 2 H2O + N-Carbamoylputrescine -> Bicarbonate + Ammonium + Putrescine  (cytosol)
   Genes: WP_068403403.1

3. Allantoinase (ALLTN), EC 3.5.2.5
   Allantoin + H2O -> Allantoate + H+  (cytosol)
   Genes: WP_068395122.1

4. GLYCL 2 (GLYCL_2), EC 2.1.2.10
   CO2 + 5,10-Methylenetetrahydrofolate + NADH + Ammonium -> Glycine + NAD+ + 5,6,7,8-Tetrahydrofolate  (cytosol)
   Genes: WP_068403846.1

5. Carboxylic acid dissociation (H2CO3D)
   CO2 + H2O <-> Carbonic acid  (cytosol)
   Genes: WP_068397679.1 or WP_068403452.1

6. Nitrate reductase (Ubiquinol-8) (NO3R1bpp)
   Ubiquinol-8 [cytosol] + Nitrate [periplasm] -> Ubiquinone-8 [cytosol] + H2O [periplasm] + Nitrite [periplasm]

7. Nitrite Reductase (Ubiquinole-8, periplasm) (NTRIR3pp)
   3 Ubiquinol-8 [cytosol] + 2 H+ [periplasm] + Nitrite [periplasm] -> 3 Ubiquinone-8 [cytosol] + 2 H2O [periplasm] + Ammonium [periplasm]

8. Nitrite Reductase (Menaquinole-8, periplasm) (NTRIR4pp)
   3 Menaquinol 8 [cytosol] + 2 H+ [periplasm] + Nitrite [periplasm] -> 3 Menaquinone 8 [cytosol] + 2 H2O [periplasm] + Ammonium [periplasm]

9. Nitric oxide dioxygenase (NODOx), EC 1.14.12.17
   NADH + 2 Nitric oxide + 2 O2 -> H+ + NAD+ + 2 Nitrate  (cytosol)
   Genes: WP_068404952.1

10. Nitric oxide dioxygenase (NODOy), EC 1.14.12.17
   NADPH + 2 Nitric oxide + 2 O2 -> H+ + NADP+ + 2 Nitrate  (cytosol)
   Genes: WP_068404952.1

11. Ureidoglycolate hydrolase (UGLYCH), EC 3.5.3.19
   2 H+ + H2O + (-)-Ureidoglycolate -> CO2 + Glyoxylate + 2 Ammonium  (cytosol)

Genes: WP_068403400.1, WP_068395122.1, WP_068403403.1, WP_068403846.1, WP_068397679.1, WP_068403452.1, WP_068404952.1